MapMan bin: Solute transport > carrier-mediated transport > phosphate transporter (PHT2)
Species: Chlamydomonas reinhardtii
Database: MapMan bin assignment (PLAZA 5.0)
Identifier: 24.2.17
Parent bin: Solute transport > carrier-mediated transport

Genes assigned to this bin (11):
- CHLRE_02g144600v5 (uncharacterized protein)
- CHLRE_02g144650v5 (uncharacterized protein)
- CHLRE_02g144700v5 (uncharacterized protein)
- CHLRE_02g144750v5 (uncharacterized protein)
- CHLRE_07g325740v5 (uncharacterized protein)
- CHLRE_07g325741v5 (uncharacterized protein)
- CHLRE_12g489400v5 (uncharacterized protein)
- CHLRE_12g491600v5 (uncharacterized protein)
- CHLRE_12g493404v5 (uncharacterized protein)
- CHLRE_16g655200v5 (uncharacterized protein)
- CHLRE_16g676757v5 (uncharacterized protein)
